Organism: Triticum aestivum
Source: MapMan bin assignment (PLAZA 5.0)

Component TRAPPC1/BET5 (3):
- LOC123077842 (trafficking protein particle complex subunit 1)
- LOC123069321 (trafficking protein particle complex subunit 1)
- LOC123060764 (trafficking protein particle complex subunit 1)

Component TRAPPC2/TRS20 (6):
LOC123045958, LOC123053825, LOC123137461, LOC123144816, LOC123189693, TraesCS6A03G0633700

Component TRAPPC3/BET3 (3):
- LOC123051889 (trafficking protein particle complex subunit 3)
- LOC123187772 (trafficking protein particle complex subunit 3)
- LOC123048893 (trafficking protein particle complex subunit 3-like)

Component TRAPPC4/TRS23 (3):
LOC123105736, LOC123123563, TraesCS5B03G1217600

Component TRAPPC5/TRS31 (6):
LOC123087727 LOC123114212 LOC123052554 LOC123123703 LOC123188441 LOC123044692

Component TRAPPC6/TRS33 (3):
- LOC123120812 (trafficking protein particle complex subunit 6b)
- LOC123111542 (trafficking protein particle complex subunit 6b)
- LOC123103347 (trafficking protein particle complex subunit 6b)

MapMan bin: Vesicle trafficking > ER export trafficking > vesicle tethering > TRAPP-I tethering complex
Identifier: 22.1.3.1
Parent bin: Vesicle trafficking > ER export trafficking > vesicle tethering
Child terms with annotated genes: Vesicle trafficking > ER export trafficking > vesicle tethering > TRAPP-I tethering complex > component TRAPPC1/BET5 (3); Vesicle trafficking > ER export trafficking > vesicle tethering > TRAPP-I tethering complex > component TRAPPC2/TRS20 (6); Vesicle trafficking > ER export trafficking > vesicle tethering > TRAPP-I tethering complex > component TRAPPC3/BET3 (3); Vesicle trafficking > ER export trafficking > vesicle tethering > TRAPP-I tethering complex > component TRAPPC4/TRS23 (3); Vesicle trafficking > ER export trafficking > vesicle tethering > TRAPP-I tethering complex > component TRAPPC5/TRS31 (6); Vesicle trafficking > ER export trafficking > vesicle tethering > TRAPP-I tethering complex > component TRAPPC6/TRS33 (3)
